L-tryptophan degradation via kynurenine pathway in Cryoendolithus antarcticus

Class: Amino-acid degradation. Proteins placed by automatic annotation (unreviewed entries).

Sub-pathway: L-kynurenine from L-tryptophan
Step 2 of 2: arylformamidase (EC 3.5.1.9). Genes: B0A48_08154 (A0A1V8T1D4), B0A48_02820 (A0A1V8TLC9)
  N-formyl-L-kynurenine + H2O = L-kynurenine + formate + H(+) [RHEA:13009]
